One subsystem of AGORA2 Staphylococcus succinus subsp succinus DSM 14617, a genome-scale metabolic model of Staphylococcus succinus subsp succinus DSM 14617, version 2.01: 12 reactions and 11 genes.

1. 5aizc decarboxylase, EC 4.1.1.21
   5-amino-1-(5-phospho-D-ribosyl)imidazole-4-carboxylate + proton => 5-amino-1-(5-phospho-D-ribosyl)imidazole + Carbon dioxide  (cytosol)
   Genes: (AA913_RS02340 and AA913_RS02335) or AA913_RS02340 or AA913_RS02335
   MetaNetX MNXR81638

2. Adenosine Deaminase, EC 3.5.4.4
   Adenosine + Water + proton => Inosine + Ammonium  (cytosol)
   Genes: AA913_RS06990
   Rhea 24411; KEGG R01560; MetaNetX MNXR95432

3. Purine-Nucleoside Phosphorylase (Inosine), EC 2.4.2.1, 2.4.2.15
   Inosine + hydrogenphosphate <=> Hypoxanthine + alpha-D-Ribose 1-phosphate  (cytosol)
   Genes: AA913_RS11580
   Rhea 27649; KEGG R01863; MetaNetX MNXR103347

4. Purine-Nucleoside Phosphorylase (Deoxyinosine), EC 2.4.2.1, 2.4.2.4
   Deoxyinosine + hydrogenphosphate <=> 2-Deoxy-D-ribose 1-phosphate + Hypoxanthine  (cytosol)
   Genes: AA913_RS11580
   Rhea 27753; KEGG R02748; MetaNetX MNXR103348

5. Purine-Nucleoside Phosphorylase (Deoxyadenosine), EC 2.4.2.1
   2-deoxyadenosine + hydrogenphosphate <=> 2-Deoxy-D-ribose 1-phosphate + Adenine  (cytosol)
   Genes: AA913_RS11580
   Rhea 27745; KEGG R02557; MetaNetX MNXR103344

6. Purine-Nucleoside Phosphorylase (Deoxyguanosine), EC 2.4.2.1, 2.4.2.4
   Deoxyguanosine + hydrogenphosphate <=> 2-Deoxy-D-ribose 1-phosphate + Guanine  (cytosol)
   Genes: AA913_RS11580
   Rhea 27741; KEGG R01969; MetaNetX MNXR103346

7. Purine-Nucleoside Phosphorylase (Guanosine), EC 2.4.2.1, 2.4.2.15
   Guanosine + hydrogenphosphate <=> Guanine + alpha-D-Ribose 1-phosphate  (cytosol)
   Genes: AA913_RS11580
   Rhea 13236; KEGG R02147; MetaNetX MNXR103345

8. adenosine hydrolase, EC 3.2.2.8
   Adenosine + Water => Adenine + D-ribose  (cytosol)
   Genes: AA913_RS04040 or AA913_RS02300
   MetaNetX MNXR68287

9. allantoinase, EC 3.5.2.5
   Allantoin + Water => allantoate + proton  (cytosol)
   Genes: AA913_RS06600
   MetaNetX MNXR81659

10. ureidoglycolate dehydrogenase, EC 1.1.1.154
   Nicotinamide adenine dinucleotide + (-)-Ureidoglycolate => proton + Nicotinamide adenine dinucleotide - reduced + Oxalureate  (cytosol)
   Genes: AA913_RS06570 or AA913_RS06565
   MetaNetX MNXR5296

11. (S)-urdglyc[c]:nad[c]P+ oxidoreductase, EC 1.1.1.154
   Nicotinamide adenine dinucleotide phosphate + (-)-Ureidoglycolate <=> proton + Nicotinamide adenine dinucleotide phosphate - reduced + Oxalureate  (cytosol)
   Genes: AA913_RS06570 or AA913_RS06565
   MetaNetX MNXR6856

12. Xanthine phosphoribosyltransferase, reversible, EC 2.4.2.22, 2.4.2.8
   Diphosphate + Xanthosine 5-phosphate <=> 5-Phospho-alpha-D-ribose 1-diphosphate + Xanthine  (cytosol)
   Genes: AA913_RS12305 or AA913_RS06655
   MetaNetX MNXR70076

Genes: AA913_RS02340, AA913_RS02335, AA913_RS06990, AA913_RS04040, AA913_RS02300, AA913_RS06600, AA913_RS11580, AA913_RS06570, AA913_RS06565, AA913_RS12305, AA913_RS06655

Subsystem: Purine catabolism